(R)-pantothenate biosynthesis in Oryza glaberrima

Class: Cofactor biosynthesis. Proteins placed by automatic annotation (unreviewed entries).

Sub-pathway: (R)-pantoate from 3-methyl-2-oxobutanoate
Step 1 of 2: 3-methyl-2-oxobutanoate hydroxymethyltransferase (EC 2.1.2.11). Genes: ORGLA01G0070500 (I1NLG5), LOC127759819 (I1NLG6)
  (6R)-5,10-methylene-5,6,7,8-tetrahydrofolate + 3-methyl-2-oxobutanoate + H2O = 2-dehydropantoate + (6S)-5,6,7,8-tetrahydrofolate [RHEA:11824]

Sub-pathway: (R)-pantothenate from (R)-pantoate and beta-alanine
Step 1 of 1: pantoate--beta-alanine ligase (AMP-forming) (EC 6.3.2.1). Genes: ORGLA03G0380500 (I1PHF9)
  (R)-pantoate + beta-alanine + ATP = (R)-pantothenate + AMP + diphosphate + H(+) [RHEA:10912]
